FAD biosynthesis in Urinicoccus massiliensis

Class: Cofactor biosynthesis. Proteins placed by automatic annotation (unreviewed entries).

Sub-pathway: FAD from FMN
Step 1 of 1: FAD synthase (EC 2.7.7.2); riboflavin kinase (EC 2.7.1.26). Genes: ribF (NCTC13150_00901, A0A8H2QY32)
  FMN + ATP + H(+) = FAD + diphosphate [RHEA:17237]
  riboflavin + ATP = FMN + ADP + H(+) [RHEA:14357]
